CTP biosynthesis via de novo pathway in Moheibacter lacus

Class: Pyrimidine metabolism. Proteins placed by automatic annotation (unreviewed entries).

Sub-pathway: UDP from UMP (UMPK route)
Step 1 of 1: UMP kinase (EC 2.7.4.22). Genes: pyrH (HU137_08205, A0A838ZP04)
  UMP + ATP = UDP + ADP [RHEA:24400]

Sub-pathway: CTP from UDP
Step 2 of 2: CTP synthase (glutamine hydrolyzing) (EC 6.3.4.2). Genes: pyrG (HU137_07970, A0A838ZMF1)
  UTP + L-glutamine + ATP + H2O = CTP + L-glutamate + ADP + phosphate + 2 H(+) [RHEA:26426]
  L-glutamine + H2O = L-glutamate + NH4(+) [RHEA:15889]
  UTP + NH4(+) + ATP = CTP + ADP + phosphate + 2 H(+) [RHEA:16597]
